Pathway: Biotin metabolism - Dysgonomonas sp. HDW5A
KEGG pathway dys00780
Organism: Dysgonomonas sp. HDW5A (Prokaryotes > Bacteria > Bacteroidota > Dysgonomonas)
Genes are placed on KEGG's reference pathway by orthology. The organism may not use every step.
Class: Metabolism > Metabolism of cofactors and vitamins

Pimeloyl-ACP biosynthesis, BioC-BioH pathway, malonyl-ACP => pimeloyl-ACP (module M00572, partly present)
1) Malonyl-[acyl-carrier protein] => Malonyl-[acp] methyl ester. Reaction R09543. No gene is listed for this step.
2) Malonyl-[acp] methyl ester => 3-Ketoglutaryl-[acp] methyl ester. Malonyl-[acp] methyl ester + Malonyl-[acyl-carrier protein] <=> 3-Ketoglutaryl-[acp] methyl ester + CO2 + Acyl-carrier protein (R10115, EC 2.3.1.179). Catalysed by 3-oxoacyl-[acyl-carrier-protein] synthase II: fabF (G7050_08730).
3) 3-Ketoglutaryl-[acp] methyl ester => 3-Hydroxyglutaryl-[acp] methyl ester. 3-Ketoglutaryl-[acp] methyl ester + NADPH + H+ <=> 3-Hydroxyglutaryl-[acp] methyl ester + NADP+ (R10116, EC 1.1.1.100). Catalysed by 3-oxoacyl-[acyl-carrier protein] reductase: fabG (G7050_16595).
4) 3-Hydroxyglutaryl-[acp] methyl ester => Enoylglutaryl-[acp] methyl ester. Reaction R10117. No gene is listed for this step.
5) Enoylglutaryl-[acp] methyl ester => Glutaryl-[acp] methyl ester. Enoylglutaryl-[acp] methyl ester + NADPH + H+ <=> Glutaryl-[acp] methyl ester + NADP+ (R10118, EC 1.3.1.10). Catalysed by enoyl-[acyl-carrier protein] reductase I: G7050_04965.
6) Glutaryl-[acp] methyl ester => 3-Ketopimeloyl-[acp] methyl ester. Glutaryl-[acp] methyl ester + Malonyl-[acyl-carrier protein] <=> 3-Ketopimeloyl-[acp] methyl ester + CO2 + Acyl-carrier protein (R10119, EC 2.3.1.179). Catalysed by 3-oxoacyl-[acyl-carrier-protein] synthase II: fabF.
7) 3-Ketopimeloyl-[acp] methyl ester => 3-Hydroxypimeloyl-[acp] methyl ester. 3-Ketopimeloyl-[acp] methyl ester + NADPH + H+ <=> 3-Hydroxypimeloyl-[acp] methyl ester + NADP+ (R10120, EC 1.1.1.100). Catalysed by 3-oxoacyl-[acyl-carrier protein] reductase: fabG.
8) 3-Hydroxypimeloyl-[acp] methyl ester => Enoylpimeloyl-[acp] methyl ester. Reaction R10121. No gene is listed for this step.
9) Enoylpimeloyl-[acp] methyl ester => Pimeloyl-[acyl-carrier protein] methyl ester. Enoylpimeloyl-[acp] methyl ester + NADPH + H+ <=> Pimeloyl-[acyl-carrier protein] methyl ester + NADP+ (R10122, EC 1.3.1.10). Catalysed by enoyl-[acyl-carrier protein] reductase I: G7050_04965.
10) Pimeloyl-[acyl-carrier protein] methyl ester => Pimeloyl-[acyl-carrier protein]. Reaction R09725. No gene is listed for this step.

Further reactions
Pimeloyl-[acyl-carrier protein] => 8-Amino-7-oxononanoate. Pimeloyl-[acyl-carrier protein] + L-Alanine <=> 8-Amino-7-oxononanoate + Acyl-carrier protein + CO2 (R10124, EC 2.3.1.47). Catalysed by 8-amino-7-oxononanoate synthase: G7050_02040.
Pimeloyl-CoA => 8-Amino-7-oxononanoate. Pimeloyl-CoA + L-Alanine <=> 8-Amino-7-oxononanoate + CoA + CO2 (R03210, EC 2.3.1.47). Catalysed by 8-amino-7-oxononanoate synthase: G7050_02040.
Biotin => Biotinyl-5'-AMP. ATP + Biotin <=> Diphosphate + Biotinyl-5'-AMP (R01074, EC 6.3.4.15). Catalysed by BirA family transcriptional regulator, biotin operon repressor / biotin---[acetyl-CoA-carboxylase] ligase: G7050_04095.
Biotinyl-5'-AMP => Holo-[carboxylase]. Biotinyl-5'-AMP + Apo-[carboxylase] <=> AMP + Holo-[carboxylase] (R05145, EC 6.3.4.15). Catalysed by BirA family transcriptional regulator, biotin operon repressor / biotin---[acetyl-CoA-carboxylase] ligase: G7050_04095.
